GMP biosynthesis in Robertmurraya kyonggiensis

Class: Purine metabolism. Proteins placed by automatic annotation (unreviewed entries).

Sub-pathway: GMP from XMP (L-Gln route)
Step 1 of 1: GMP synthase (glutamine-hydrolyzing) (EC 6.3.5.2). Genes: guaA (FA727_21550, A0A4U1CXV1)
  XMP + L-glutamine + ATP + H2O = GMP + L-glutamate + AMP + diphosphate + 2 H(+) [RHEA:11680]
